# Lipid metabolism > lipid degradation > fatty acid degradation > auxiliary degradation activities > dienoyl-CoA reductase

Organism: Populus trichocarpa
Source: MapMan bin assignment (PLAZA 5.0)

Genes assigned to this bin (2):
- LOC7479623 (peroxisomal 2,4-dienoyl-CoA reductase [(3E)-enoyl-CoA-producing])
- LOC7482193 (peroxisomal 2,4-dienoyl-CoA reductase [(3E)-enoyl-CoA-producing])

Identifier: 5.7.3.5.3
Parent bin: Lipid metabolism > lipid degradation > fatty acid degradation > auxiliary degradation activities
